Porphyrin metabolism - Thalassotalea sp. HSM 43
KEGG pathway tht00860
Organism: Thalassotalea sp. HSM 43 (Prokaryotes > Bacteria > other Gammaproteobacteria > Thalassotalea)
The steps and any description are KEGG's general ones. This genome's genes are matched to them by orthology.
Class: Metabolism > Metabolism of cofactors and vitamins

Porphyrins are a group of chemical compounds with the backbone ring structure consisting of four linked pyrrole units. Metal complexes of porphyrins, as well as those of corrinoids with the one-carbon shorter ring structure, play important biological roles. They include iron-containing heme, magnesium-containing chlorophyll, nickel-containing coenzyme F430 and cobalt-containing cobamide (such as vitamin B12 coenzyme) as shown in this map.

Heme biosynthesis, plants and bacteria, glutamate => heme (module M00121, complete in this genome):
(1) L-Glutamate => L-Glutamyl-tRNA(Glu). tRNA(Glu) + L-Glutamate + ATP <=> L-Glutamyl-tRNA(Glu) + Diphosphate + AMP (R05578, EC 6.1.1.17). Catalysed by glutamyl-tRNA synthetase: gltX (E2K93_02370).
(2) L-Glutamyl-tRNA(Glu) => (S)-4-Amino-5-oxopentanoate. L-Glutamyl-tRNA(Glu) + NADPH + H+ <=> (S)-4-Amino-5-oxopentanoate + tRNA(Glu) + NADP+ (R04109, EC 1.2.1.70). Catalysed by glutamyl-tRNA reductase: E2K93_02030.
(3) (S)-4-Amino-5-oxopentanoate => 5-Aminolevulinate. 5-Aminolevulinate <=> (S)-4-Amino-5-oxopentanoate (R02272, EC 5.4.3.8). Catalysed by glutamate-1-semialdehyde 2,1-aminomutase: hemL (E2K93_10260).
(4) 5-Aminolevulinate => Porphobilinogen. 2 5-Aminolevulinate <=> Porphobilinogen + 2 H2O (R00036, EC 4.2.1.24). Catalysed by porphobilinogen synthase: hemB (E2K93_07020).
(5) Porphobilinogen => Hydroxymethylbilane. 4 Porphobilinogen + H2O <=> Hydroxymethylbilane + 4 Ammonia (R00084, EC 2.5.1.61). Catalysed by hydroxymethylbilane synthase: hemC (E2K93_06555).
(6) Hydroxymethylbilane => Uroporphyrinogen III. Hydroxymethylbilane <=> Uroporphyrinogen III + H2O (R03165, EC 4.2.1.75). Catalysed by uroporphyrinogen-III synthase: E2K93_06560.
(7) Uroporphyrinogen III => Coproporphyrinogen III. Uroporphyrinogen III <=> Coproporphyrinogen III + 4 CO2 (R03197, EC 4.1.1.37). Catalysed by uroporphyrinogen decarboxylase: hemE (E2K93_06220).
(8) Coproporphyrinogen III => Protoporphyrinogen IX. Coproporphyrinogen III + Oxygen <=> Protoporphyrinogen IX + 2 CO2 + 2 H2O (R03220, EC 1.3.3.3). Catalysed by coproporphyrinogen III oxidase: hemF (E2K93_08550). Alternatively: Coproporphyrinogen III + 2 S-Adenosyl-L-methionine <=> Protoporphyrinogen IX + 2 CO2 + 2 L-Methionine + 2 5'-Deoxyadenosine (R06895, EC 1.3.98.3). Catalysed by oxygen-independent coproporphyrinogen III oxidase: hemN (E2K93_08640).
(9) Protoporphyrinogen IX => Protoporphyrin. Protoporphyrinogen IX + 3 Acceptor <=> Protoporphyrin + 3 Reduced acceptor (R12605, EC 1.3.99.-). Catalysed by protoporphyrinogen IX oxidase: E2K93_10270.
(10) Protoporphyrin => Heme. Protoporphyrin + Fe2+ <=> Heme + 2 H+ (R00310, EC 4.98.1.1). Catalysed by protoporphyrin/coproporphyrin ferrochelatase: E2K93_11095.

Siroheme biosynthesis, glutamyl-tRNA => siroheme (module M00846, complete in this genome):
(1) L-Glutamyl-tRNA(Glu) => (S)-4-Amino-5-oxopentanoate. Reaction R04109 (E2K93_02030), as in step 2 of module M00121.
(2) (S)-4-Amino-5-oxopentanoate => 5-Aminolevulinate. Reaction R02272 (hemL), as in step 3 of module M00121.
(3) 5-Aminolevulinate => Porphobilinogen. Reaction R00036 (hemB), as in step 4 of module M00121.
(4) Porphobilinogen => Hydroxymethylbilane. Reaction R00084 (hemC), as in step 5 of module M00121.
(5) Hydroxymethylbilane => Uroporphyrinogen III. Reaction R03165 (E2K93_06560), as in step 6 of module M00121.
(6) Uroporphyrinogen III => Precorrin 2. 2 S-Adenosyl-L-methionine + Uroporphyrinogen III <=> 2 S-Adenosyl-L-homocysteine + Precorrin 2 (R03194, EC 2.1.1.107). Catalysed by uroporphyrin-III C-methyltransferase / precorrin-2 dehydrogenase / sirohydrochlorin ferrochelatase: cobA (E2K93_15260), E2K93_10045; uroporphyrin-III C-methyltransferase: cobA (E2K93_12645); uroporphyrin-III C-methyltransferase: E2K93_06565.
(7) Precorrin 2 => Sirohydrochlorin. Precorrin 2 + NAD+ <=> Sirohydrochlorin + NADH + H+ (R03947, EC 1.3.1.76). Catalysed by uroporphyrin-III C-methyltransferase / precorrin-2 dehydrogenase / sirohydrochlorin ferrochelatase: cobA, E2K93_10045.
(8) Sirohydrochlorin => Siroheme. Siroheme + 2 H+ <=> Fe2+ + Sirohydrochlorin (R02864, EC 4.99.1.4). Catalysed by uroporphyrin-III C-methyltransferase / precorrin-2 dehydrogenase / sirohydrochlorin ferrochelatase: cobA, E2K93_10045.

Further reactions:
* Cob(II)yrinate a,c diamide => Adenosyl cobyrinate a,c diamide. 2 ATP + 2 Cob(II)yrinate a,c diamide + [Reduced NADPH---hemoprotein reductase] <=> 2 Triphosphate + 2 Adenosyl cobyrinate a,c diamide + [Oxidized NADPH---hemoprotein reductase] (R12184, EC 2.5.1.17). Catalysed by cob(I)alamin adenosyltransferase: cobO (E2K93_15510).
* Adenosyl cobyrinate a,c diamide => Adenosyl cobyrinate hexaamide. Adenosyl cobyrinate a,c diamide + 4 L-Glutamine + 4 ATP + 4 H2O <=> Adenosyl cobyrinate hexaamide + 4 L-Glutamate + 4 Orthophosphate + 4 ADP (R05225, EC 6.3.5.10). Catalysed by adenosylcobyric acid synthase: E2K93_15515.
* Coproporphyrin III => Fe-coproporphyrin III. Fe-coproporphyrin III + 2 H+ <=> Coproporphyrin III + Fe2+ (R11329, EC 4.99.1.9). Catalysed by protoporphyrin/coproporphyrin ferrochelatase: E2K93_11095.
* Cob(I)yrinate a,c diamide => Adenosyl cobyrinate a,c diamide. Cob(I)yrinate a,c diamide + ATP <=> Adenosyl cobyrinate a,c diamide + Triphosphate (R05220, EC 2.5.1.17). Catalysed by cob(I)alamin adenosyltransferase: cobO.
* Uroporphyrinogen I => Coproporphyrinogen I. Uroporphyrinogen I <=> Coproporphyrinogen I + 4 CO2 (R04972, EC 4.1.1.37). Catalysed by uroporphyrinogen decarboxylase: hemE.
* Fe2+ => Fe3+. Oxygen + 4 Fe2+ + 4 H+ <=> 4 Fe3+ + 2 H2O (R00078, EC 1.16.3.1). Catalysed by bacterioferritin: bfr (E2K93_06910), bfr (E2K93_06915).
* Heme => Heme O. Heme + H2O + trans,trans-Farnesyl diphosphate <=> Heme O + Diphosphate (R07411, EC 2.5.1.141). Catalysed by heme o synthase: E2K93_06720.
* Heme O => Heme A. Heme O + H2O + 2 Acceptor <=> Heme A + 2 Reduced acceptor (R07412, EC 1.17.99.9). Catalysed by heme a synthase: E2K93_06715.
* Cob(I)alamin => Cobamide coenzyme. ATP + Cob(I)alamin <=> Triphosphate + Cobamide coenzyme (R01492, EC 2.5.1.17). Catalysed by cob(I)alamin adenosyltransferase: cobO.
* Cobinamide => Adenosyl cobinamide. ATP + Cobinamide <=> Triphosphate + Adenosyl cobinamide (R07268, EC 2.5.1.17). Catalysed by cob(I)alamin adenosyltransferase: cobO.

Modules complete in this genome:
* Heme biosynthesis, plants and bacteria, glutamate => heme (M00121)
* Siroheme biosynthesis, glutamyl-tRNA => siroheme (M00846)
